Organism: Homo sapiens
Category: Metabolic

Description:
6-methylnonadecanoylcarnitine is an acylcarnitine. The general role of acylcarnitines is to transport acyl-groups, organic acids and fatty acids, from the cytoplasm into the mitochondria so that they can be broken down to produce energy. As part of this process, 6-methylnonadecanoic acid is first transported into the cell via the long-chain fatty acid transport protein 1 (FATP1). Once inside the cell it undergoes a reaction to form an acyl-CoA derivative called 6-methylnonadecanoyl-CoA. This reaction is facilitated by the long-chain fatty-acid CoA ligase 1 protein, which adds a CoA moiety to appropriate acyl groups. Many acyl-CoA groups will then further react with other zwitterionic compounds such as carnitine (to form acylcarnitines) and amino acids (to form acyl amides). The carnitine needed to form acylcarnitines inside the cell is transported into the cell by the organic cation/carnitine transporter 2. In forming an acylcarnitine derivative, 6-methylnonadecanoyl-CoA reacts with L-carnitine to form 6-methylnonadecanoylcarnitine. This reaction is catalyzed by carnitine O-palmitoyltransferase. This enzyme resides in the mitochondrial outer membrane. While this reaction takes place, the 6-methylnonadecanoylcarnitine is moved into the mitochondrial intermembrane space. Following the reaction, the newly synthesized acylcarnitine is transported into the mitochondrial matrix by a mitochondrial carnitine/acylcarnitine carrier protein found in the mitochondrial inner membrane. Once in the matrix, 6-methylnonadecanoylcarnitine can react with the carnitine O-palmitoyltransferase 2 enzyme found in the mitochondrial inner membrane to once again form 6-methylnonadecanoyl-CoA and L-carnitine. 6-methylnonadecanoyl-CoA then enters into the mitochondrial beta-oxidation pathway to form aceytl-CoA. Acetyl-CoA can go on to enter the TCA cycle, or it can react with L-carnitine to form L-acetylcarnitine in a reaction catalyzed by Carnitine O-acetyltransferase. This reaction can occur in both directions, and L-acetylcarnitine and CoA can react to form acetyl-CoA and L-carnitine in certain circumstances. Finally, acetyl-CoA in the cytosol can be catalyzed by acetyl-CoA carboxylase 1 to form malonyl-CoA, which inhibits the action of carnitine O-palmitoyltransferase 1, thereby preventing 6-methylnonadecanoylcarnitine from forming and thereby preventing it from being transported into the mitochondria.

Proteins:
Carnitine O-palmitoyltransferase 1, liver isoform (CPT1A, P50416); Long-chain fatty acid transport protein 1 (SLC27A1, Q6PCB7); Mitochondrial carnitine/acylcarnitine carrier protein (SLC25A20, O43772); Long-chain-fatty-acid--CoA ligase 1 (ACSL1, P33121); Acetyl-CoA carboxylase 1 (ACACA, Q13085); Malonyl-CoA decarboxylase, mitochondrial (MLYCD, O95822); Carnitine O-palmitoyltransferase 2, mitochondrial (CPT2, P23786); Carnitine O-acetyltransferase (CRAT, P43155); Transporter

Genes in the diagram:
SLC22A5

Compounds and other labels in the diagram:
Acetyl-CoA; Adenosine monophosphate; Adenosine triphosphate; Biotin; Carbon dioxide; Coenzyme A; Fatty Acids; L-Acetylcarnitine; L-Carnitine; Magnesium; Malonyl-CoA; Manganese; Pyrophosphate

Reactions among these elements:
1. Malonyl-CoA => Acetyl-CoA + Carbon dioxide; catalyst: Malonyl-CoA decarboxylase, mitochondrial (MLYCD)
2. Acetyl-CoA + L-Carnitine <=> L-Acetylcarnitine + Coenzyme A; catalyst: Carnitine O-acetyltransferase (CRAT)
3. L-Acetylcarnitine + L-Carnitine => Acetyl-CoA + Coenzyme A; catalyst: Carnitine O-acetyltransferase (CRAT)
4. Acetyl-CoA => Malonyl-CoA; catalyst: Acetyl-CoA carboxylase 1 (ACACA)

References:
PMID 1607358, PMID 8584017, PMID 14702039, PMID 12189492, PMID 7892212

Pathway: Acylcarnitine 6-methylnonadecanoylcarnitine (SMP0123696, PW125152)